# Peptidoglycan biosynthesis - Mucilaginibacter rubeus
KEGG pathway mrub00550
Organism: Mucilaginibacter rubeus (Prokaryotes > Bacteria > Bacteroidota > Mucilaginibacter)
The steps and any description are KEGG's general ones. This genome's genes are matched to them by orthology.
Class: Metabolism > Glycan biosynthesis and metabolism

## Reactions
UDP-N-acetyl-alpha-D-glucosamine => UDP-N-acetyl-3-(1-carboxyvinyl)-D-glucosamine. Phosphoenolpyruvate + UDP-N-acetyl-alpha-D-glucosamine <=> UDP-N-acetyl-3-(1-carboxyvinyl)-D-glucosamine + Orthophosphate (R00660, EC 2.5.1.7). Catalysed by UDP-N-acetylglucosamine 1-carboxyvinyltransferase: murA (DEO27_005640).
UDP-N-acetyl-3-(1-carboxyvinyl)-D-glucosamine => UDP-N-acetylmuramate. UDP-N-acetylmuramate + NAD+ <=> UDP-N-acetyl-3-(1-carboxyvinyl)-D-glucosamine + NADH + H+ (R03191, EC 1.3.1.98). Catalysed by UDP-N-acetylmuramate dehydrogenase: murB (DEO27_000175).
UDP-N-acetylmuramate => UDP-N-acetylmuramoyl-L-alanine. ATP + UDP-N-acetylmuramate + L-Alanine <=> ADP + Orthophosphate + UDP-N-acetylmuramoyl-L-alanine (R03193, EC 6.3.2.8). Catalysed by UDP-N-acetylmuramate--alanine ligase: DEO27_019265.
UDP-N-acetylmuramoyl-L-alanine => UDP-N-acetylmuramoyl-L-alanyl-D-glutamate. ATP + UDP-N-acetylmuramoyl-L-alanine + D-Glutamate <=> ADP + Orthophosphate + UDP-N-acetylmuramoyl-L-alanyl-D-glutamate (R02783, EC 6.3.2.9). Catalysed by UDP-N-acetylmuramoylalanine--D-glutamate ligase: murD (DEO27_019280).
UDP-N-acetylmuramoyl-L-alanyl-gamma-D-glutamyl-L-lysine + D-Alanyl-D-alanine => UDPMurNAc(oyl-L-Ala-D-gamma-Glu-L-Lys-D-Ala-D-Ala). ATP + UDP-N-acetylmuramoyl-L-alanyl-gamma-D-glutamyl-L-lysine + D-Alanyl-D-alanine <=> ADP + Orthophosphate + UDPMurNAc(oyl-L-Ala-D-gamma-Glu-L-Lys-D-Ala-D-Ala) (R04573, EC 6.3.2.10). Catalysed by Alr-MurF fusion protein: DEO27_003935; UDP-N-acetylmuramoyl-tripeptide--D-alanyl-D-alanine ligase: DEO27_027405.
UDPMurNAc(oyl-L-Ala-D-gamma-Glu-L-Lys-D-Ala-D-Ala) + di-trans,poly-cis-Undecaprenyl phosphate => MurAc(oyl-L-Ala-D-gamma-Glu-L-Lys-D-Ala-D-Ala)-diphospho-undecaprenol. UDPMurNAc(oyl-L-Ala-D-gamma-Glu-L-Lys-D-Ala-D-Ala) + di-trans,poly-cis-Undecaprenyl phosphate <=> UMP + MurAc(oyl-L-Ala-D-gamma-Glu-L-Lys-D-Ala-D-Ala)-diphospho-undecaprenol (R05629, EC 2.7.8.13). Catalysed by phospho-N-acetylmuramoyl-pentapeptide-transferase: DEO27_019285.
MurAc(oyl-L-Ala-D-gamma-Glu-L-Lys-D-Ala-D-Ala)-diphospho-undecaprenol => Undecaprenyl-diphospho-N-acetylmuramoyl-(N-acetylglucosamine)-L-alanyl-gamma-D-glutamyl-L-lysyl-D-alanyl-D-alanine. MurAc(oyl-L-Ala-D-gamma-Glu-L-Lys-D-Ala-D-Ala)-diphospho-undecaprenol + UDP-N-acetyl-alpha-D-glucosamine <=> Undecaprenyl-diphospho-N-acetylmuramoyl-(N-acetylglucosamine)-L-alanyl-gamma-D-glutamyl-L-lysyl-D-alanyl-D-alanine + UDP (R05662, EC 2.4.1.227). Catalysed by UDP-N-acetylglucosamine--N-acetylmuramyl-(pentapeptide) pyrophosphoryl-undecaprenol N-acetylglucosamine transferase: murG (DEO27_019270).
UDP-N-acetylmuramoyl-L-alanyl-D-glutamate => UDP-N-acetylmuramoyl-L-alanyl-gamma-D-glutamyl-meso-2,6-diaminopimelate. ATP + UDP-N-acetylmuramoyl-L-alanyl-D-glutamate + meso-2,6-Diaminoheptanedioate <=> ADP + Orthophosphate + UDP-N-acetylmuramoyl-L-alanyl-gamma-D-glutamyl-meso-2,6-diaminopimelate (R02788, EC 6.3.2.13). Catalysed by UDP-N-acetylmuramoyl-L-alanyl-D-glutamate--2,6-diaminopimelate ligase: DEO27_019290.
UDP-N-acetylmuramoyl-L-alanyl-gamma-D-glutamyl-meso-2,6-diaminopimelate + D-Alanyl-D-alanine => UDP-N-acetylmuramoyl-L-alanyl-D-glutamyl-6-carboxy-L-lysyl-D-alanyl-D-alanine. ATP + UDP-N-acetylmuramoyl-L-alanyl-gamma-D-glutamyl-meso-2,6-diaminopimelate + D-Alanyl-D-alanine <=> ADP + Orthophosphate + UDP-N-acetylmuramoyl-L-alanyl-D-glutamyl-6-carboxy-L-lysyl-D-alanyl-D-alanine (R04617, EC 6.3.2.10). Catalysed by Alr-MurF fusion protein: DEO27_003935; UDP-N-acetylmuramoyl-tripeptide--D-alanyl-D-alanine ligase: DEO27_027405.
UDP-N-acetylmuramoyl-L-alanyl-D-glutamyl-6-carboxy-L-lysyl-D-alanyl-D-alanine + di-trans,poly-cis-Undecaprenyl phosphate => Undecaprenyl-diphospho-N-acetylmuramoyl-L-alanyl-D-glutamyl-meso-2,6-diaminopimeloyl-D-alanyl-D-alanine. UDP-N-acetylmuramoyl-L-alanyl-D-glutamyl-6-carboxy-L-lysyl-D-alanyl-D-alanine + di-trans,poly-cis-Undecaprenyl phosphate <=> UMP + Undecaprenyl-diphospho-N-acetylmuramoyl-L-alanyl-D-glutamyl-meso-2,6-diaminopimeloyl-D-alanyl-D-alanine (R05630, EC 2.7.8.13). Catalysed by phospho-N-acetylmuramoyl-pentapeptide-transferase: DEO27_019285.
Undecaprenyl-diphospho-N-acetylmuramoyl-L-alanyl-D-glutamyl-meso-2,6-diaminopimeloyl-D-alanyl-D-alanine => Undecaprenyl-diphospho-N-acetylmuramoyl-(N-acetylglucosamine)-L-alanyl-D-glutamyl-meso-2,6-diaminopimeloyl-D-alanyl-D-alanine. Undecaprenyl-diphospho-N-acetylmuramoyl-L-alanyl-D-glutamyl-meso-2,6-diaminopimeloyl-D-alanyl-D-alanine + UDP-N-acetyl-alpha-D-glucosamine <=> Undecaprenyl-diphospho-N-acetylmuramoyl-(N-acetylglucosamine)-L-alanyl-D-glutamyl-meso-2,6-diaminopimeloyl-D-alanyl-D-alanine + UDP (R05032, EC 2.4.1.227). Catalysed by UDP-N-acetylglucosamine--N-acetylmuramyl-(pentapeptide) pyrophosphoryl-undecaprenol N-acetylglucosamine transferase: murG.
UDP-N-acetyl-3-(1-carboxyvinyl)-D-glucosamine => UDP-N-acetylmuramate. UDP-N-acetylmuramate + NADP+ <=> UDP-N-acetyl-3-(1-carboxyvinyl)-D-glucosamine + NADPH + H+ (R03192, EC 1.3.1.98). Catalysed by UDP-N-acetylmuramate dehydrogenase: murB.
D-Alanine <=> D-Alanyl-D-alanine. ATP + 2 D-Alanine <=> ADP + Orthophosphate + D-Alanyl-D-alanine (R01150, EC 6.3.2.4). Catalysed by D-alanine-D-alanine ligase: DEO27_010355.
trans,trans-Farnesyl diphosphate => di-trans,poly-cis-Undecaprenyl diphosphate. trans,trans-Farnesyl diphosphate + 8 Isopentenyl diphosphate <=> di-trans,poly-cis-Undecaprenyl diphosphate + 8 Diphosphate (R06447, EC 2.5.1.31). Catalysed by undecaprenyl diphosphate synthase: DEO27_018415.
di-trans,poly-cis-Undecaprenyl diphosphate => di-trans,poly-cis-Undecaprenyl phosphate. di-trans,poly-cis-Undecaprenyl diphosphate + H2O <=> di-trans,poly-cis-Undecaprenyl phosphate + Orthophosphate (R05627, EC 3.6.1.27). Catalysed by undecaprenyl-diphosphatase: DEO27_029250.

## Other genes on the map
DEO27_019295: transpeptidase family protein [K03587; EC 3.4.16.4]
DEO27_019275: cell division protein FtsW [K03588; EC 2.4.99.28]
mtgA (DEO27_001755): monofunctional biosynthetic peptidoglycan transglycosylase [K03814; EC 2.4.99.28]
DEO27_006565: penicillin-binding protein [K05366; EC 2.4.99.28, 3.4.16.4]
DEO27_022045: penicillin-binding protein [K05366; EC 2.4.99.28, 3.4.16.4]
pbpC (DEO27_007685): penicillin-binding protein 1C [K05367; EC 2.4.99.28]
mrdA (DEO27_030355): penicillin-binding protein 2 [K05515; EC 3.4.16.4]
rodA (DEO27_030350): peptidoglycan glycosyltransferase [K05837; EC 2.4.99.28]
dacB (DEO27_016115): D-alanyl-D-alanine carboxypeptidase/D-alanyl-D-alanine-endopeptidase [K07259; EC 3.4.16.4, 3.4.21.-]
DEO27_025630: peptidase S13 [K07259; EC 3.4.16.4, 3.4.21.-]
DEO27_029085: serine hydrolase [K21469; EC 3.4.16.4]
